MapMan bin: Chromatin organisation > nucleosome remodeling > ISWI chromatin remodeling complexes > ISWI-CDD complex
Species: Lupinus albus
Database: MapMan bin assignment (PLAZA 5.0)
Identifier: 12.4.2.4
Parent bin: Chromatin organisation > nucleosome remodeling > ISWI chromatin remodeling complexes
Child terms with annotated genes: Chromatin organisation > nucleosome remodeling > ISWI chromatin remodeling complexes > ISWI-CDD complex > component DDR (5); Chromatin organisation > nucleosome remodeling > ISWI chromatin remodeling complexes > ISWI-CDD complex > component DDW (2)

Chromatin organisation > nucleosome remodeling > ISWI chromatin remodeling complexes > ISWI-CDD complex > component DDR (5):
Lalb_Chr08g0236041, Lalb_Chr11g0064031, Lalb_Chr13g0298091, Lalb_Chr21g0317891, Lalb_Chr21g0317901

Chromatin organisation > nucleosome remodeling > ISWI chromatin remodeling complexes > ISWI-CDD complex > component DDW (2):
Lalb_Chr13g0296831, Lalb_Chr12g0202821
